Pathway: Sulfur metabolism - Leishmania sp. Namibia
KEGG pathway lein00920
Organism: Leishmania sp. Namibia (Eukaryotes > Protists > Euglenozoa > Kinetoplasts)
Projected from a reference pathway through KEGG orthologs, so not all of it need apply to this organism.
Class: Metabolism > Energy metabolism

[Cysteine biosynthesis, serine => cysteine (module M00021, complete in this genome)]
Step 1: L-Serine => O-Acetyl-L-serine. L-Serine + Acetyl-CoA <=> O-Acetyl-L-serine + CoA (R00586, EC 2.3.1.30). Catalysed by serine O-acetyltransferase: JIQ42_01618 (94185357).
Step 2: O-Acetyl-L-serine + Hydrogen sulfide => L-Cysteine. O-Acetyl-L-serine + Hydrogen sulfide <=> L-Cysteine + Acetate (R00897, EC 2.5.1.47). Catalysed by cysteine synthase: JIQ42_00391 (94184157).

[Further reactions]
- Thiosulfate => Sulfite. Thiosulfate + Cyanide ion <=> Sulfite + Thiocyanate (R01931, EC 2.8.1.1). Catalysed by thiosulfate/3-mercaptopyruvate sulfurtransferase: JIQ42_08085 (94191652).

[Modules complete in this genome]
- Cysteine biosynthesis, serine => cysteine (M00021)
